L-lysine degradation via saccharopine pathway in Yoonia vestfoldensis SKA53

Class: Amino-acid degradation. Proteins placed by automatic annotation (unreviewed entries).

Sub-pathway: glutaryl-CoA from L-lysine
Step 6 of 6: dihydrolipoyllysine-residue succinyltransferase (EC 2.3.1.61). Genes: SKA53_14516 (A3V551)
  N(6)-[(R)-dihydrolipoyl]-L-lysyl-[protein] + succinyl-CoA = N(6)-[(R)-S(8)-succinyldihydrolipoyl]-L-lysyl-[protein] + CoA [RHEA:15213]
